A KEGG organism pathway
Organism: Acidithiobacillus ferridurans (Prokaryotes > Bacteria > other Pseudomonadota > Acidithiobacillus)
Derived from the reference map by orthology, which does not show that the pathway is active here.

Interactions and regulation (reference wiring, genes placed by orthology):
* Key: -> activation, -| inhibition, => induced expression, =| repressed expression, --- binding, -+- dissociation, ..> indirect effect, -/- lost interaction, ... state change.
* Orthophosphate is linked to the complex of AFERRID_22630 [pstB] + AFERRID_22620 [pstA]/AFERRID_29100 [pstA] + AFERRID_22610 [pstC]/AFERRID_29090 [pstC] + AFERRID_22600 [pstS]/AFERRID_29080 [pstS] (relation type not given)
* Molybdate/Tungstate is linked to the complex of AFERRID_03090 [wtpC] + AFERRID_03100 [wtpB] + AFERRID_23160 [wtpA] (relation type not given)
* Capsular polysaccharide is linked to the complex of AFERRID_09150 [kpsM] + AFERRID_09300 [kpsT] + AFERRID_09130 [kpsE] (relation type not given)
* Lipo-oligosaccharide is linked to the complex of AFERRID_15540 [nodI] + AFERRID_15550 [nodJ] (relation type not given)
* Lipoprotein is linked to the complex of AFERRID_17160 [lolD] + AFERRID_17150 [lolC_E_F] (relation type not given)
* Lipopolysaccharide is linked to the complex of AFERRID_09720 [lptB] + AFERRID_03170 [lptG] + AFERRID_03180 [lptF] (relation type not given)
* Phospholipid is linked to the complex of AFERRID_12520 [mlaF]/AFERRID_18870 [mlaF] + AFERRID_12510 [mlaE]/AFERRID_18880 [mlaE] + AFERRID_02350 [mlaC]/AFERRID_02480 [mlaC]/AFERRID_12490 [mlaC] + AFERRID_02650 [mlaD]/AFERRID_12500 [mlaD] + AFERRID_12480 [mlaB] (relation type not given)

Genes:
* AFERRID_23160: hypothetical protein [K15495]
* AFERRID_03100: Sulfate transport system permease protein CysW [K15496]
* AFERRID_03090: Spermidine/putrescine import ATP-binding protein PotA [K15497; EC 7.3.2.5, 7.3.2.6]
* AFERRID_02350: putative phospholipid-binding protein MlaC [K07323]
* AFERRID_02480: putative phospholipid-binding protein MlaC [K07323]
* AFERRID_12490: putative phospholipid-binding protein MlaC [K07323]
* AFERRID_02650: hypothetical protein [K02067]
* AFERRID_12500: putative phospholipid ABC transporter-binding protein MlaD [K02067]
* AFERRID_12510: putative phospholipid ABC transporter permease protein MlaE [K02066]
* AFERRID_18880: putative phospholipid ABC transporter permease protein MlaE [K02066]
* AFERRID_12480: hypothetical protein [K07122]
* AFERRID_12520: putative phospholipid import ATP-binding protein MlaF [K02065]
* AFERRID_18870: putative ribonucleotide transport ATP-binding protein mkl [K02065]
* AFERRID_22600: Phosphate-binding protein PstS [K02040]
* AFERRID_29080: Phosphate-binding protein PstS 1 [K02040]
* AFERRID_22610: Phosphate transport system permease protein PstC [K02037]
* AFERRID_29090: Phosphate transport system permease protein PstC 1 [K02037]
* AFERRID_22620: Phosphate transport system permease protein PstA [K02038]
* AFERRID_29100: Phosphate transport system permease protein PstA 2 [K02038]
* AFERRID_22630: Phosphate import ATP-binding protein PstB [K02036; EC 7.3.2.1]
* AFERRID_09130: hypothetical protein [K10107]
* AFERRID_09150: Polysialic acid transport protein KpsM [K09688]
* AFERRID_09300: Polysialic acid transport ATP-binding protein KpsT [K09689; EC 7.6.2.12]
* AFERRID_15550: Inner membrane transport permease YadH [K09694]
* AFERRID_15540: Daunorubicin/doxorubicin resistance ATP-binding protein DrrA [K09695]
* AFERRID_17150: Lipoprotein-releasing system transmembrane protein LolC [K09808]
* AFERRID_17160: Lipoprotein-releasing system ATP-binding protein LolD [K09810; EC 7.6.2.-]
* AFERRID_03180: Lipopolysaccharide export system permease protein LptF [K07091]
* AFERRID_03170: Lipopolysaccharide export system permease protein LptG [K11720]
* AFERRID_09720: Lipopolysaccharide export system ATP-binding protein LptB [K06861; EC 7.5.2.5]
* AFERRID_07030: Cell division protein FtsX [K09811]
* AFERRID_07040: Cell division ATP-binding protein FtsE [K09812]
* AFERRID_21930: Lipid
* AFERRID_06490: Toxin RTX-I translocation ATP-binding protein [K11004]
* AFERRID_09350: Putative multidrug export ATP-binding/permease protein [K18893]
* AFERRID_22160: ATP-binding/permease protein CydD [K16014]
* AFERRID_17790: Vitamin B12 transport ATP-binding protein BacA [K02471]

The pathway described above: ABC transporters - Acidithiobacillus ferridurans
KEGG pathway afj02010
Class: Environmental Information Processing > Membrane transport

The ATP-binding cassette (ABC) transporters form one of the largest known protein families, and are widespread in bacteria, archaea, and eukaryotes. They couple ATP hydrolysis to active transport of a wide variety of substrates such as ions, sugars, lipids, sterols, peptides, proteins, and drugs. The structure of a prokaryotic ABC transporter usually consists of three components; typically two integral membrane proteins each having six transmembrane segments, two peripheral proteins that bind and hydrolyze ATP, and a periplasmic (or lipoprotein) substrate-binding protein. Many of the genes for the three components form operons as in fact observed in many bacterial and archaeal genomes. On the other hand, in a typical eukaryotic ABC transporter, the membrane spanning protein and the ATP-binding protein are fused, forming a multi-domain protein with the membrane-spanning domain (MSD) and the nucleotide-binding domain (NBD).
